Shewanella sp. FDAARGOS_354

Carbohydrate-active enzymes of this genome, by CAZy family (locus or protein name [GenBank protein]).
Taxonomy ID: 1930557
Lineage: cellular organisms; Bacteria; Pseudomonadati; Pseudomonadota; Gammaproteobacteria; Alteromonadales; Shewanellaceae; Shewanella; unclassified Shewanella
Glycoside Hydrolases (GH) in 35 proteins; GlycosylTransferases (GT) in 26 proteins; Carbohydrate Esterases (CE) in 3 proteins; Auxiliary Activitys (AA) in 1 proteins; Carbohydrate-Binding Modules (CBM) in 9 proteins

GH3 (1): CEQ32_03635 [ASF14210.1]
GH13 (3): CEQ32_06130 [ASF14627.1]; CEQ32_16590 [ASF16455.1]; CEQ32_06145 [ASF14628.1]
GH15 (1): CEQ32_05135 [ASF14468.1]
GH20 (1): CEQ32_21620 [ASF17359.1]
GH23 (3): CEQ32_15660 [ASF16295.1]; CEQ32_03550 [ASF14194.1]; CEQ32_22560 [ASF17519.1]
GH23+CBM50+CBM50 (1): CEQ32_19555 [ASF16979.1]
GH23+CBM50+CBM50+CBM50 (1): CEQ32_03950 [ASF14266.1]
GH43 (4): CEQ32_04565 [ASF14370.1]; CEQ32_04560 [ASF14369.1]; CEQ32_04540 [ASF14365.1]; CEQ32_04520 [AVL27110.1]
GH43+CBM13 (1): CEQ32_04535 [ASF14364.1]
GH57 (1): CEQ32_00050 [ASF13598.1]
GH73 (1): CEQ32_00185 [ASF13621.1]
GH77 (1): CEQ32_08670 (MalQ) [ASF15058.1]
GH97 (1): CEQ32_05100 [ASF14461.1]
GH103 (2): CEQ32_06300 [ASF14652.1]; CEQ32_10755 (MltB) [ASF15405.1]
GH109 (1): CEQ32_01220 [ASF13789.1]
GH146 (1): CEQ32_04550 [ASF14367.1]
GH186 (3): CEQ32_20905 [ASF17700.1]; CEQ32_02810 [ASF14065.1]; CEQ32_05635 [ASF14543.1]
GHnc (6): CEQ32_11365 [ASF15510.1]; CEQ32_09875 [ASF15263.1]; CEQ32_04365 [ASF14337.1]; CEQ32_21395 [ASF17316.1]; CEQ32_10760 [ASF15406.1]; CEQ32_03105 (MltG) [ASF14122.1]
GT1 (1): CEQ32_18850 [ASF16851.1]
GT2 (8): CEQ32_18115 [ASF17682.1]; CEQ32_00480 [ASF13676.1]; CEQ32_15970 (fragment) [ASF16352.1]; CEQ32_14585 [ASF16099.1]; CEQ32_15935 [ASF16347.1]; CEQ32_14590 [ASF16100.1]; CEQ32_15965 (fragment) [ASF16351.1]; CEQ32_05630 [ASF14542.1]
GT4 (4): CEQ32_00535 [ASF13687.1]; CEQ32_15980 [ASF16354.1]; CEQ32_00505 [ASF13681.1]; CEQ32_15960 [ASF16350.1]
GT5 (1): CEQ32_08645 [ASF15054.1]
GT9 (1): CEQ32_15985 [ASF16355.1]
GT19 (1): CEQ32_07975 [ASF14940.1]
GT28 (1): CEQ32_18675 (MurG) [ASF16827.1]
GT30 (1): CEQ32_15995 [ASF17665.1]
GT35 (1): CEQ32_08655 [ASF15056.1]
GT51 (3): CEQ32_17515 [ASF16620.1]; CEQ32_20760 [ASF17205.1]; CEQ32_12960 (MrcB) [ASF15798.1]
GT104 (1): CEQ32_04255 [ASF14318.1]
GT119 (2): CEQ32_18670 [ASF16826.1]; CEQ32_10750 [ASF15404.1]
GT129 (1): CEQ32_00490 [ASF13678.2]
CE9 (1): CEQ32_21635 (NagA) [ASF17362.1]
CE11 (2): CEQ32_18700 [ASF16832.1]; CEQ32_10410 [ASF15352.1]
AA10+CBM73 (1): CEQ32_21010 [ASF17251.1]
CBM48+GH13 (2): CEQ32_08665 [ASF17606.1]; CEQ32_08660 (GlgX) [ASF15057.1]
CBM50 (3): CEQ32_21905 [ASF17410.1]; CEQ32_16390 [ASF16424.1]; CEQ32_13105 [ASF15826.1]